Gluconeogenesis in Methylophaga frappieri

Class: Carbohydrate biosynthesis. Proteins placed by automatic annotation (unreviewed entries).

Member: fructose-bisphosphatase (EC 3.1.3.11). Genes: fbp (Q7C_1961, I1YJK8)
  beta-D-fructose 1,6-bisphosphate + H2O = beta-D-fructose 6-phosphate + phosphate [RHEA:11064]
Member: pyruvate, water dikinase (EC 2.7.9.2). Genes: Q7C_350 (I1YF34)
  pyruvate + ATP + H2O = phosphoenolpyruvate + AMP + phosphate + 2 H(+) [RHEA:11364]
Member: glucose-6-phosphate isomerase (EC 5.3.1.9). Genes: pgi (Q7C_1005, I1YGX4)
  alpha-D-glucose 6-phosphate = beta-D-fructose 6-phosphate [RHEA:11816]
Member: triose-phosphate isomerase (EC 5.3.1.1). Genes: tpiA (Q7C_1215, I1YHH2)
  D-glyceraldehyde 3-phosphate = dihydroxyacetone phosphate [RHEA:18585]
